A KEGG organism pathway
Organism: Synechococcus elongatus PCC 7942 = FACHB-805 (Prokaryotes > Bacteria > Cyanobacteriota > Synechococcus)
Projected from a reference pathway through KEGG orthologs, so not all of it need apply to this organism.

## Reaction sequence 1
(1) Pyruvate + Thiamin diphosphate => 2-(alpha-Hydroxyethyl)thiamine diphosphate. Pyruvate + Thiamin diphosphate <=> 2-(alpha-Hydroxyethyl)thiamine diphosphate + CO2 (R00014, EC 1.2.4.1). Catalysed by pyruvate dehydrogenase E1 component subunit alpha: Synpcc7942_1944; pyruvate dehydrogenase E1 component subunit beta: Synpcc7942_0143.
(2) 2-(alpha-Hydroxyethyl)thiamine diphosphate + Enzyme N6-(lipoyl)lysine <=> [Dihydrolipoyllysine-residue acetyltransferase] S-acetyldihydrolipoyllysine + Thiamin diphosphate (R03270, EC 1.2.4.1). Catalysed by pyruvate dehydrogenase E1 component subunit alpha: Synpcc7942_1944; pyruvate dehydrogenase E1 component subunit beta: Synpcc7942_0143.
(3) [Dihydrolipoyllysine-residue acetyltransferase] S-acetyldihydrolipoyllysine => Acetyl-CoA + Enzyme N6-(dihydrolipoyl)lysine. Acetyl-CoA + Enzyme N6-(dihydrolipoyl)lysine <=> CoA + [Dihydrolipoyllysine-residue acetyltransferase] S-acetyldihydrolipoyllysine (R02569, EC 2.3.1.12). Catalysed by pyruvate dehydrogenase E2 component (dihydrolipoyllysine-residue acetyltransferase): Synpcc7942_1068.
Alternative to steps 1-3: Pyruvate => Acetyl-CoA. Pyruvate + CoA + NAD+ <=> Acetyl-CoA + CO2 + NADH + H+ (R00209, EC 1.2.1.104). Catalysed by pyruvate dehydrogenase E1 component subunit alpha: Synpcc7942_1944; pyruvate dehydrogenase E1 component subunit beta: Synpcc7942_0143; dihydrolipoyl dehydrogenase: Synpcc7942_1198; pyruvate dehydrogenase E2 component (dihydrolipoyllysine-residue acetyltransferase): Synpcc7942_1068. Alternatively: 2 Reduced ferredoxin + Acetyl-CoA + CO2 + 2 H+ <=> 2 Oxidized ferredoxin + Pyruvate + CoA (R01196, EC 1.2.7.1). Catalysed by pyruvate-ferredoxin/flavodoxin oxidoreductase: Synpcc7942_2384. Alternatively: Pyruvate + CoA + Oxidized flavodoxin <=> Acetyl-CoA + CO2 + Reduced flavodoxin (R10866, EC 1.2.8.1). Catalysed by pyruvate-ferredoxin/flavodoxin oxidoreductase: Synpcc7942_2384.
(4) Enzyme N6-(dihydrolipoyl)lysine <=> Enzyme N6-(lipoyl)lysine. Enzyme N6-(dihydrolipoyl)lysine + NAD+ <=> Enzyme N6-(lipoyl)lysine + NADH + H+ (R07618, EC 1.8.1.4). Catalysed by dihydrolipoyl dehydrogenase: Synpcc7942_1198.

## Reaction sequence 2
(1) Octanoyl-[acp] => [Lipoyl-carrier protein E2]-N6-octanoyl-L-lysine. Octanoyl-[acp] + Lipoyl-carrier protein E2 <=> [Lipoyl-carrier protein E2]-N6-octanoyl-L-lysine + Acyl-carrier protein (R12427, EC 2.3.1.181). Catalysed by lipoyl(octanoyl) transferase: Synpcc7942_2353.
(2) [Lipoyl-carrier protein E2]-N6-octanoyl-L-lysine => Enzyme N6-(dihydrolipoyl)lysine. [Lipoyl-carrier protein E2]-N6-octanoyl-L-lysine + [Fe-S] cluster scaffold protein carrying a [4Fe-4S]2+ cluster + 2 S-Adenosyl-L-methionine + 2 Reduced [2Fe-2S] ferredoxin + 8 H+ <=> Enzyme N6-(dihydrolipoyl)lysine + [Fe-S] cluster scaffold protein + 2 Hydrogen sulfide + 4 Fe2+ + 2 L-Methionine + 2 5'-Deoxyadenosine + 2 Oxidized [2Fe-2S] ferredoxin (R12423, EC 2.8.1.8). Catalysed by lipoyl synthase: Synpcc7942_0542, Synpcc7942_1507.
(3) From the substrate of step 1: Octanoyl-[acp] => [Glycine cleavage system H]-N6-octanoyl-L-lysine. Octanoyl-[acp] + Glycine cleavage system H <=> [Glycine cleavage system H]-N6-octanoyl-L-lysine + Acyl-carrier protein (R12428, EC 2.3.1.181). Catalysed by lipoyl(octanoyl) transferase: Synpcc7942_2353.
(4) [Glycine cleavage system H]-N6-octanoyl-L-lysine => Dihydrolipoylprotein. [Glycine cleavage system H]-N6-octanoyl-L-lysine + [Fe-S] cluster scaffold protein carrying a [4Fe-4S]2+ cluster + 2 S-Adenosyl-L-methionine + 2 Reduced [2Fe-2S] ferredoxin + 8 H+ <=> Dihydrolipoylprotein + [Fe-S] cluster scaffold protein + 2 Hydrogen sulfide + 4 Fe2+ + 2 L-Methionine + 2 5'-Deoxyadenosine + 2 Oxidized [2Fe-2S] ferredoxin (R12424, EC 2.8.1.8). Catalysed by lipoyl synthase: Synpcc7942_0542, Synpcc7942_1507.

## Reaction sequence 3
(1) Glycine + Lipoylprotein <=> [Protein]-S8-aminomethyldihydrolipoyllysine + CO2 (R03425, EC 1.4.4.2). Catalysed by glycine cleavage system P protein (glycine dehydrogenase): Synpcc7942_2047.
(2) [Protein]-S8-aminomethyldihydrolipoyllysine + Tetrahydrofolate <=> Dihydrolipoylprotein + 5,10-Methylenetetrahydrofolate + Ammonia (R04125, EC 2.1.2.10). Catalysed by glycine cleavage system T protein (aminomethyltransferase): Synpcc7942_2308.
(3) Dihydrolipoylprotein <=> Lipoylprotein. Dihydrolipoylprotein + NAD+ <=> Lipoylprotein + NADH + H+ (R03815, EC 1.8.1.4). Catalysed by dihydrolipoyl dehydrogenase: Synpcc7942_1198.
(4) From the substrate of step 2: Glycine + Tetrahydrofolate => Ammonia + 5,10-Methylenetetrahydrofolate. Glycine + Tetrahydrofolate + NAD+ <=> 5,10-Methylenetetrahydrofolate + Ammonia + CO2 + NADH + H+ (R01221, EC 1.4.1.27). Catalysed by glycine cleavage system P protein (glycine dehydrogenase): Synpcc7942_2047; dihydrolipoyl dehydrogenase: Synpcc7942_1198; glycine cleavage system T protein (aminomethyltransferase): Synpcc7942_2308; glycine cleavage system H protein: Synpcc7942_2046.

## Further reactions
(R)-Lipoate => Lipoyl-AMP. ATP + (R)-Lipoate <=> Diphosphate + Lipoyl-AMP (R07770, EC 6.3.1.20). Catalysed by lipoate---protein ligase: Synpcc7942_1411.
Octanoic acid => [Lipoyl-carrier protein E2]-N6-octanoyl-L-lysine. ATP + Octanoic acid + Lipoyl-carrier protein E2 <=> [Lipoyl-carrier protein E2]-N6-octanoyl-L-lysine + AMP + Diphosphate (R12429, EC 6.3.1.20). Catalysed by lipoate---protein ligase: Synpcc7942_1411.
(R)-Lipoate => Lipoylprotein. ATP + (R)-Lipoate + Glycine cleavage system H <=> Lipoylprotein + AMP + Diphosphate (R12433, EC 6.3.1.20). Catalysed by lipoate---protein ligase: Synpcc7942_1411.
Dihydrolipoate => Dihydrolipoyl-AMP. ATP + Dihydrolipoate <=> Dihydrolipoyl-AMP + Diphosphate (R12434). Catalysed by lipoate---protein ligase: Synpcc7942_1411.
(R)-Lipoate => Enzyme N6-(lipoyl)lysine. ATP + (R)-Lipoate + Lipoyl-carrier protein E2 <=> Enzyme N6-(lipoyl)lysine + AMP + Diphosphate (R12449, EC 6.3.1.20). Catalysed by lipoate---protein ligase: Synpcc7942_1411.

This pathway is Lipoic acid metabolism - Synechococcus elongatus PCC 7942 = FACHB-805.
KEGG pathway syf00785
Class: Metabolism > Metabolism of cofactors and vitamins

## Modules complete in this genome
Glycine cleavage system (M00621)
Pyruvate oxidation, pyruvate => acetyl-CoA (M00307)
Lipoic acid biosynthesis, plants and bacteria, octanoyl-ACP => dihydrolipoyl-E2/H (M00881)
